Nucleotide interconversion in Mobiluncus curtisii subsp holmesii ATCC 35242
Subsystem of AGORA2 Mobiluncus curtisii subsp holmesii ATCC 35242, a genome-scale metabolic model of Mobiluncus curtisii subsp holmesii ATCC 35242, version 2.01. It holds 60 reactions and 36 genes.
Reactions are grouped by the subsystem they have in other AGORA2 strains.

reaction | equation | compartment | EC | gene rule | PMID
2,3-Cyclic UMP 3-nucleotidohydrolase | 2,3-cyclic UMP(1-) + H2O -> 3-UMP(2-) + H+ | cytoplasm | 3.1.4.16 | WP_004010771.1 | -
2,3-Cyclic CMP 3-nucleotidohydrolase | 2,3-Cyclic CMP + H2O -> 3-cmp + H+ | cytoplasm | 3.1.4.16 | WP_004010771.1 | -
2,3-Cyclic AMP 3-nucleotidohydrolase | 2,3-Cyclic AMP + H2O -> 3-AMP(2-) + H+ | cytoplasm | 3.1.4.16 | WP_004010771.1 | -
2,3-Cyclic GMP 3-nucleotidohydrolase | 2,3-Cyclic GMP + H2O -> 3-GMP + H+ | cytoplasm | 3.1.4.16 | WP_004010771.1 | -
Adenylate Kinase | AMP + ATP <-> 2 ADP | cytoplasm | 2.7.4.3 | 887899.3.157_17.peg | -
Adentylate Kinase (GTP) | AMP + GTP <-> ADP + GDP | cytoplasm | 2.7.4.10, 2.7.4.4 | 887899.3.157_17.peg | -
Adenylate Cyclase | ATP -> 3,5-cyclic AMP(1-) + Diphosphate | cytoplasm | 4.6.1.1 | HMPREF0576_RS08080 or HMPREF0576_RS08080 | -
Adenosine Kinase | Adenosine + ATP -> ADP + AMP + H+ | cytoplasm | 2.7.1.20, 2.7.1.74 | HMPREF0576_RS03300 or WP_004006828.1 | -
ADPribose Diphosphatase | ADPribose + H2O -> AMP + 2 H+ + alpha-D-Ribose 5-phosphate | cytoplasm | 3.6.1.13 | HMPREF0576_RS02285 | -
Adenylosuccinate Synthase | L-aspartate + GTP + IMP -> N6-(1,2-Dicarboxyethyl)-AMP + GDP + 2 H+ + phosphate | cytoplasm | 6.3.4.4 | 887899.3.1690.peg | -
3, 5-Bisphosphate Nucleotidase | H2O + adenosine 3,5-bismonophosphate(4-) -> AMP + phosphate | cytoplasm | 3.1.3.7, 3.1.3.97 | - | -
Cytidylate Kinase (CMP) | ATP + CMP <-> ADP + CDP | cytoplasm | 2.7.4.14, 2.7.4.25 | WP_004010709.1 or HMPREF0576_RS03555 | -
adenylate kinase (CTP) | AMP + CTP <-> ADP + CDP | cytoplasm | - | 887899.3.157_17.peg | -
Nucleoside-Diphosphate Kinase (ATP:CDP) | ATP + CDP <-> ADP + CTP | cytoplasm | 2.7.4.6 | HMPREF0576_RS01440 or WP_004008187.1 | -
dCTP deaminase | CTP + H2O + H+ -> Ammonium + UTP | cytoplasm | 3.5.4.13 | HMPREF0576_RS08490 or WP_004007949.1 | -
CTP Synthase (NH3) | ATP + Ammonium + UTP -> ADP + CTP + 2 H+ + phosphate | cytoplasm | 6.3.4.2 | - | -
ribonucleoside-triphosphate reductase (CTP) | CTP + Reduced thioredoxin -> dCTP + H2O + Oxidized thioredoxin | cytoplasm | 1.17.4.2 | HMPREF0576_RS07165 or WP_050779757.1 | -
adenylate kinase (dCTP) | AMP + dCTP <-> ADP + dCDP | cytoplasm | - | 887899.3.157_17.peg | -
Cytidylate Kinase (dCMP) | ATP + dCMP <-> ADP + dCDP | cytoplasm | 2.7.4.13, 2.7.4.14, 2.7.4.25 | HMPREF0576_RS03555 or WP_004010709.1 | -
Nucleoside-Diphosphate Kinase (ATP:dCDP) | ATP + dCDP <-> ADP + dCTP | cytoplasm | 2.7.4.6 | HMPREF0576_RS01440 or WP_004008187.1 | -
dCTP deaminase | dCTP + H2O + H+ -> dUTP + Ammonium | cytoplasm | 3.5.4.13 | HMPREF0576_RS08490 or WP_004007949.1 | -
adenylate kinase (dUTP) | AMP + dUTP <-> ADP + dUDP | cytoplasm | - | 887899.3.157_17.peg | -
Nucleoside-Diphosphate Kinase (ATP:dUDP) | ATP + dUDP <-> ADP + dUTP | cytoplasm | 2.7.4.6 | HMPREF0576_RS01440 or WP_004008187.1 | -
ATP:dUMP Phosphotransferase | ATP + dUMP <-> ADP + dUDP | cytoplasm | 3.2.1.18 | WP_004010667.1 or HMPREF0576_RS03130 or WP_004007590.1 | -
Nucleoside-Diphosphate Kinase (ATP:UDP) | ATP + UDP <-> ADP + UTP | cytoplasm | 2.7.4.6 | 887899.3.490_16.peg | -
ribonucleoside-triphosphate reductase (UTP) | Reduced thioredoxin + UTP -> dUTP + H2O + Oxidized thioredoxin | cytoplasm | 1.17.4.2 | HMPREF0576_RS07165 or WP_050779757.1 | -
Uridine triphosphate:AMP phosphotransferase | AMP + UTP <-> ADP + UDP | cytoplasm | 2.7.4.10 | 887899.3.157_17.peg | -
Ribonucleoside-Diphosphate Reductase (CDP) | CDP + Reduced thioredoxin -> dCDP + H2O + Oxidized thioredoxin | cytoplasm | 1.17.4.1 | HMPREF0576_RS08245 and HMPREF0576_RS08260 and HMPREF0576_RS08255 | -
Deoxyadenosine Deaminase | 2-deoxyadenosine + H2O + H+ -> Deoxyinosine + Ammonium | cytoplasm | 3.5.4.4 | HMPREF0576_RS06300 or WP_004011184.1 | -
Deoxyguanylate Kinase (dGMP:ATP) | ATP + dGMP <-> ADP + dGDP | cytoplasm | 2.7.4.12, 2.7.4.13, 2.7.4.8 | HMPREF0576_RS03130 or WP_004010667.1 or HMPREF0576_RS03130 or WP_004010667.1 | -
adenylate kinase (dGTP) | AMP + dGTP <-> ADP + dGDP | cytoplasm | - | 887899.3.157_17.peg | -
Nucleoside-Diphosphate Kinase (ATP:dGDP) | ATP + dGDP <-> ADP + dGTP | cytoplasm | 2.7.4.6 | HMPREF0576_RS01440 or WP_004008187.1 | -
Nucleoside triphosphate tripolyhydrolase | dGTP + H2O -> Deoxyguanosine + triphosphate(5-) | cytoplasm | 3.1.5.1 | WP_004008235.1 | -
adenylate kinase (Inorganic triphosphate) | AMP + triphosphate(5-) <-> ADP + Diphosphate | cytoplasm | 2.7.4.3 | HMPREF0576_RS00795 or WP_004010324.1 | -
IMP Dehydrogenase | H2O + IMP + NAD+ -> H+ + NADH + Xanthosine 5-phosphate | cytoplasm | 1.1.1.205 | 887899.3.248_19.peg | -
GMP Synthase | ATP + L-glutamine + H2O + Xanthosine 5-phosphate -> AMP + L-glutamate + GMP + 2 H+ + Diphosphate | cytoplasm | 6.3.5.2 | 887899.3.1003_17.peg or 887899.3.1007_17.peg | -
Guanylate Kinase (GMP:ATP) | ATP + GMP <-> ADP + GDP | cytoplasm | 2.7.4.8 | WP_004010667.1 or HMPREF0576_RS03130 or WP_004010667.1 or HMPREF0576_RS03130 | -
guanylate kinase (GMPdATP) | dATP + GMP <-> dADP + GDP | cytoplasm | 2.7.4.8 | HMPREF0576_RS03130 or WP_004010667.1 | -
adenylate kinase (dATP) | AMP + dATP <-> ADP + dADP | cytoplasm | - | 887899.3.157_17.peg | -
Nucleoside-Diphosphate Kinase (ATP:dADP) | ATP + dADP <-> ADP + dATP | cytoplasm | 2.7.4.6 | HMPREF0576_RS01440 or WP_004008187.1 | -
ATP:AMP Phosphotransferase Ec:2.7.4.11 | ATP + dAMP(2-) <-> ADP + dADP | cytoplasm | 2.7.4.11 | WP_004010324.1 or HMPREF0576_RS00795 | -
Inosine hydrolase | H2O + Inosine -> Hypoxanthine + D-ribose | cytoplasm | 3.2.2.8 | WP_004010581.1 | -
Hypoxanthine:Oxygen Oxidoreductase | H2O + Hypoxanthine + O2 -> Hydrogen peroxide + Xanthine | cytoplasm | 1.17.3.2 | WP_050779757.1 | -
Nucleoside-Diphosphate Kinase (ATP:GDP) | ATP + GDP <-> ADP + GTP | cytoplasm | 2.7.4.6 | HMPREF0576_RS01440 or WP_004008187.1 | -
Nucleoside-Diphosphate Kinase (ATP:DIDP) | ATP + dIDP <-> ADP + dITP(4-) | cytoplasm | 2.7.4.6 | WP_004008187.1 | -
ATP:nucleoside-phosphate phosphotransferase | ATP + Nucleoside phosphate <-> ADP + Nucleoside diphosphate | cytoplasm | - | HMPREF0576_RS03130 or WP_004010667.1 | -
Ribonucleoside-Diphosphate Reductase (ADP) | ADP + Reduced thioredoxin -> dADP + H2O + Oxidized thioredoxin | cytoplasm | 1.17.4.1 | HMPREF0576_RS08255 and HMPREF0576_RS08245 and HMPREF0576_RS08260 | -
Ribonucleoside-Diphosphate Reductase (GDP) | GDP + Reduced thioredoxin -> dGDP + H2O + Oxidized thioredoxin | cytoplasm | 1.17.4.1 | HMPREF0576_RS08255 and HMPREF0576_RS08260 and HMPREF0576_RS08245 | -
Ribonucleoside-Diphosphate Reductase (UDP) | Reduced thioredoxin + UDP -> dUDP + H2O + Oxidized thioredoxin | cytoplasm | 1.17.4.1 | HMPREF0576_RS08255 and HMPREF0576_RS08245 and HMPREF0576_RS08260 | -
ribonucleoside-triphosphate reductase (ATP) | ATP + Reduced thioredoxin -> dATP + H2O + Oxidized thioredoxin | cytoplasm | 1.17.4.2 | HMPREF0576_RS07165 or WP_050779757.1 | -
ribonucleoside-triphosphate reductase (GTP) | GTP + Reduced thioredoxin -> dGTP + H2O + Oxidized thioredoxin | cytoplasm | 1.17.4.2 | HMPREF0576_RS07165 or WP_050779757.1 | -
Sulfate Adenylyltransferase | ATP + H+ + sulfate -> 5-adenylyl sulfate(2-) + Diphosphate | cytoplasm | 2.7.7.4 | 887899.3.1111_11.peg | -
Thymidylate Synthase | dUMP + 5,10-Methylenetetrahydrofolate -> 7,8-Dihydrofolate + dTMP | cytoplasm | 2.1.1.45 | 887899.3.630_20.peg | -
DTMP Kinase | ATP + dTMP -> ADP + dTDP | cytoplasm | 2.7.4.12, 2.7.4.13, 2.7.4.9 | HMPREF0576_RS07075 or WP_004007590.1 | -
adenylate kinase (dTTP) | AMP + dTTP <-> ADP + dTDP | cytoplasm | - | 887899.3.157_17.peg | -
Nucleoside-Diphosphate Kinase (ATP:dTDP) | ATP + dTDP <-> ADP + dTTP | cytoplasm | 2.7.4.6 | HMPREF0576_RS01440 or WP_004008187.1 | -
UMP Kinase | ATP + UMP <-> ADP + UDP | cytoplasm | 2.7.4.14, 2.7.4.22, 2.7.4.4 | WP_004010324.1 or HMPREF0576_RS00795 or HMPREF0576_RS03130 or WP_004010667.1 | -
Guanosine Aminohydrolase | Guanosine + H2O + H+ <-> Ammonium + xanthosine | cytoplasm | 3.5.4.15 | WP_004006844.1 or HMPREF0576_RS03385 | -
ITPcytidine 5-phosphotransferase | Cytidine + ITP(3-) -> CMP + H+ + IDP(3-) | cytoplasm | 2.7.4.14 | HMPREF0576_RS03555 or WP_004010709.1 | -
Nucleoside-Diphosphate Kinase (ATP:IDP) | ATP + IDP(3-) <-> ADP + ITP(3-) | cytoplasm | 2.7.4.6 | HMPREF0576_RS01440 or WP_004008187.1 | -